Carbohydrate-active enzymes of one genome, by CAZy family (locus or protein name [GenBank protein]).
Glycoside Hydrolases (GH) in 42 proteins; GlycosylTransferases (GT) in 39 proteins; Polysaccharide Lyases (PL) in 3 proteins; Carbohydrate Esterases (CE) in 3 proteins; Carbohydrate-Binding Modules (CBM) in 9 proteins

GH1 (1): ACOJR9_17770 [XQN00333.1]
GH2 (2): ACOJR9_16085 [XQN00024.1]; ACOJR9_01595 [XQN00846.1]
GH2+CBM35 (1): ACOJR9_13625 [XQM99561.1]
GH3 (3): ACOJR9_08065 (NagZ) [XQN02377.1]; ACOJR9_17760 [XQN00331.1]; ACOJR9_02430 [XQN00998.1]
GH8 (1): ACOJR9_15955 [XQM99997.1]
GH13 (7): ACOJR9_09420 (fragment) [XQN02261.1]; ACOJR9_09430 [XQN02263.1]; ACOJR9_17430 [XQN00269.1]; ACOJR9_09410 [XQN02381.1]; ACOJR9_12440 [XQM99348.1]; ACOJR9_12080 (GtfA) [XQM99282.1]; ACOJR9_10390 [XQM98975.1]
GH16 (2): ACOJR9_07065 [XQN01831.1]; ACOJR9_17745 [XQN00328.1]
GH20 (1): ACOJR9_14300 [XQM99688.1]
GH23 (2): ACOJR9_04895 (MltF) [XQN01450.1]; ACOJR9_02920 [XQN01092.1]
GH23+CBM50+CBM50+CBM50 (1): ACOJR9_11975 [XQM99263.1]
GH31 (2): ACOJR9_00920 [XQN00715.1]; ACOJR9_18215 [XQN00417.1]
GH36 (1): ACOJR9_01495 [XQN00826.1]
GH37 (1): ACOJR9_04255 [XQN01334.1]
GH73 (1): ACOJR9_04995 (FlgJ) [XQN01469.1]
GH77 (1): ACOJR9_11630 (MalQ) [XQM99201.1]
GH88 (1): ACOJR9_13620 [XQM99560.1]
GH103 (2): ACOJR9_01895 [XQN02302.1]; ACOJR9_12395 [XQM99339.1]
GH105 (1): ACOJR9_07965 [XQN01991.1]
GH154 (1): ACOJR9_07975 [XQN01993.1]
GH158 (1): ACOJR9_07055 [XQN01829.1]
GH171 (1): ACOJR9_02435 [XQN00999.1]
GH186 (1): ACOJR9_18375 [XQN00445.1]
GHnc (3): ACOJR9_14030 [XQM99638.1]; ACOJR9_09980 [XQM98904.1]; ACOJR9_05690 [XQN01594.1]
GT1 (1): ACOJR9_01370 [XQN00801.1]
GT2 (9): ACOJR9_13460 [XQM99530.1]; ACOJR9_15965 (BcsA) [XQM99999.1]; ACOJR9_04680 [XQN01408.1]; ACOJR9_07955 [XQN01990.1]; ACOJR9_08005 [XQN01998.1]; ACOJR9_16515 [XQN00099.1]; ACOJR9_04675 [XQN01407.1]; ACOJR9_18370 (MdoH) [XQN00444.1]; ACOJR9_08015 (fragment) [XQN02000.1]
GT2+GT4 (1): ACOJR9_16565 [XQN00106.1]
GT4 (6): ACOJR9_13450 [XQM99528.1]; ACOJR9_13465 [XQM99531.1]; ACOJR9_13485 [XQM99535.1]; ACOJR9_08010 [XQN01999.1]; ACOJR9_13490 [XQM99536.1]; ACOJR9_07945 (fragment) [XQN01989.1]
GT4+GT4 (1): ACOJR9_16620 [XQN00117.1]
GT4+GTnc (1): ACOJR9_16580 [XQN00109.1]
GT5 (1): ACOJR9_01610 (GlgA) [XQN00849.1]
GT19 (1): ACOJR9_04850 (LpxB) [XQN01441.1]
GT26 (1): ACOJR9_08020 [XQN02001.1]
GT28 (1): ACOJR9_14545 (MurG) [XQM99733.1]
GT30 (1): ACOJR9_01830 [XQN00888.1]
GT35 (1): ACOJR9_07525 [XQN01911.1]
GT51 (2): ACOJR9_01900 (MrcB) [XQN00900.1]; ACOJR9_02095 [XQN00937.1]
GT81 (1): ACOJR9_10385 [XQM98974.1]
GT84+GH189+GH94 (1): ACOJR9_06705 [XQN01771.1]
GT113 (1): ACOJR9_00360 [XQN00616.1]
GT119 (2): ACOJR9_10630 (RodA) [XQM99021.1]; ACOJR9_14550 (FtsW) [XQM99734.1]
GT121 (1): ACOJR9_07930 [XQN01986.1]
GTnc (4): ACOJR9_08240 [XQN02037.1]; ACOJR9_00315 [XQN00608.1]; ACOJR9_11695 [XQM99214.1]; ACOJR9_05085 [XQN01487.1]
PL24 (2): ACOJR9_13630 [XQM99562.1]; ACOJR9_13635 [XQM99563.1]
PL25 (1): ACOJR9_13610 [XQM99558.1]
CE4 (1): ACOJR9_07760 (PuuE) [XQN01955.1]
CE9 (1): ACOJR9_14285 (NagA) [XQM99685.1]
CE11 (1): ACOJR9_14515 (LpxC) [XQM99728.1]
CBM48+GH13 (2): ACOJR9_11625 (GlgB) [XQM99200.1]; ACOJR9_11620 (GlgX) [XQM99199.1]
CBM50 (3): ACOJR9_00195 [XQN02470.1]; ACOJR9_17595 [XQN00300.1]; ACOJR9_02965 [XQN01100.1]
CBM67 (1): ACOJR9_13565 (fragment) [XQM99549.1]
CBMnc (1): ACOJR9_03745 [XQN01246.1]

The entry described above is Alteromonas sp. A081.